Regulon: Dca5689 targets (part 4 of 4)
Species: Dianthus caryophyllus
Database: PlantRegMap
Method: promoter scan with the factor's binding motif, no further support

Genes with the motif in their promoter, continued:
Dca5925 Dca15268 Dca5069 Dca25478 Dca13448 Dca47739 Dca51375 Dca28336 Dca52660 Dca8439 Dca49476 Dca26201 Dca50204 Dca54144 Dca36332 Dca48772 Dca55403 Dca29643 Dca16807 Dca6408 Dca5487 Dca53646 Dca1057 Dca5594 Dca40713
Dca45930 Dca62335 Dca35150 Dca5909 Dca19693 Dca34570 Dca45913 Dca37280 Dca50004 Dca14671 Dca58074 Dca56763 Dca38616 Dca35590 Dca21076 Dca1868 Dca41865 Dca41863 Dca22217 Dca27853 Dca9921 Dca31089 Dca13941 Dca2507 Dca21221
Dca10302 Dca20666 Dca38898 Dca16153 Dca36980 Dca27403 Dca16233 Dca50955 Dca30295 Dca25188 Dca10793 Dca20042 Dca29974 Dca26497 Dca22634 Dca34229 Dca48971 Dca27870 Dca55694 Dca39707 Dca45717 Dca58577 Dca3711 Dca16251 Dca10000
Dca10272 Dca36227 Dca26580 Dca5706 Dca17891 Dca50560 Dca47572 Dca237 Dca55738 Dca58346 Dca6088 Dca31447 Dca16938 Dca28011 Dca27228 Dca8570 Dca35204 Dca36327 Dca58993 Dca42269 Dca45293 Dca14758 Dca54846 Dca32075 Dca55654
Dca55429 Dca30808 Dca45342 Dca16091 Dca53476 Dca57208 Dca7918 Dca62040 Dca21814 Dca24456 Dca713 Dca21021 Dca43197 Dca40123 Dca3125 Dca29545 Dca15929 Dca26611 Dca20381 Dca38975 Dca28170 Dca24484 Dca9479 Dca50386 Dca43190
Dca41953 Dca42083 Dca59778 Dca24396 Dca38648 Dca38968 Dca17054 Dca39258 Dca10662 Dca56476 Dca22967 Dca28923 Dca19045 Dca14045 Dca26138 Dca27423 Dca36848 Dca35199 Dca5625 Dca76 Dca46162 Dca60269 Dca59400 Dca5427 Dca26690
Dca38589 Dca35544 Dca31590 Dca56076 Dca10664 Dca12189 Dca51166 Dca22317 Dca29592 Dca45367 Dca27933 Dca58260 Dca30476 Dca28380 Dca7866 Dca71 Dca29749 Dca57685 Dca4965 Dca14776 Dca36270 Dca4430 Dca24552 Dca46242 Dca21738
Dca46228 Dca38911 Dca61178 Dca16955 Dca4302 Dca7063 Dca32216 Dca817 Dca39251 Dca16927 Dca28922 Dca7929 Dca40784 Dca22354 Dca18671 Dca57731 Dca25217 Dca9725 Dca46975 Dca38052 Dca415 Dca57565 Dca6646 Dca27328 Dca17954
Dca51601 Dca7464 Dca31137 Dca27358 Dca10326 Dca42017 Dca61290 Dca26212 Dca30430 Dca52481 Dca20791 Dca42030 Dca10399 Dca57026 Dca19566 Dca20775 Dca4634 Dca4487 Dca41091 Dca6790 Dca35502 Dca60004 Dca1583 Dca5408 Dca12073
Dca32263 Dca57750 Dca25936 Dca52843 Dca61208 Dca46534 Dca62492 Dca10231 Dca11685 Dca26130 Dca25191 Dca4957 Dca48777 Dca52141 Dca27477 Dca36309 Dca43212 Dca36272 Dca33745 Dca52826 Dca7831 Dca36014 Dca18476 Dca26309 Dca19382
Dca7280 Dca24267 Dca9249 Dca22618 Dca28346 Dca44474 Dca51963 Dca46143 Dca20650 Dca20766 Dca34077 Dca62420 Dca21567 Dca10846 Dca30160 Dca49510 Dca28744 Dca35153 Dca36773 Dca20548 Dca22367 Dca39517 Dca55277 Dca28959 Dca7992
Dca1301 Dca55884 Dca49425 Dca31694 Dca23483 Dca37309 Dca55127 Dca5989 Dca28964 Dca18842 Dca37739 Dca18199 Dca17612 Dca34296 Dca58704 Dca36666 Dca4230 Dca2919 Dca25246 Dca23408 Dca38097 Dca27791 Dca48088 Dca53111 Dca44453
Dca23399 Dca32100 Dca55035 Dca44086 Dca15129 Dca45667 Dca793 Dca43060 Dca27279 Dca41959 Dca60943 Dca2198 Dca17508 Dca49862 Dca43748 Dca61580 Dca21340 Dca3833 Dca47126 Dca35043 Dca44760 Dca24675 Dca46172 Dca37601 Dca62081
Dca25060 Dca24238 Dca56549 Dca40771 Dca31405 Dca10821 Dca2086 Dca7014 Dca44644 Dca57495 Dca28528 Dca59848 Dca62090 Dca24205 Dca51993 Dca57946 Dca62499 Dca30444 Dca30352 Dca39407 Dca28311 Dca42833 Dca31338 Dca13256 Dca43157
Dca26671 Dca10496 Dca39861 Dca56562 Dca7130 Dca49651 Dca15665 Dca48880 Dca13540 Dca44934 Dca46835 Dca41601 Dca26297 Dca56077 Dca2893 Dca6498 Dca11238 Dca47394 Dca34444 Dca2918 Dca164 Dca28314 Dca48479 Dca33547 Dca43822
Dca44529 Dca34487 Dca28033 Dca23697 Dca35871 Dca31690 Dca10728 Dca33154 Dca38212 Dca35892 Dca26868 Dca22336 Dca30000 Dca5169 Dca55853 Dca54105 Dca4501 Dca33990 Dca59092 Dca46506 Dca55423 Dca39317 Dca48919 Dca47745 Dca42099
Dca22628 Dca34242 Dca11971 Dca37091 Dca9330 Dca38129 Dca41796 Dca2896 Dca20122 Dca20063 Dca35979 Dca49160 Dca12183 Dca4214 Dca10206 Dca57243 Dca21409 Dca11054 Dca19548 Dca61773 Dca27974 Dca45276 Dca37025 Dca38140 Dca22802
Dca52120 Dca42909 Dca33168 Dca46164 Dca38664 Dca35571 Dca35740 Dca20770 Dca1608 Dca40452 Dca5729 Dca491 Dca57219 Dca40026 Dca29522 Dca16548 Dca50010 Dca35688 Dca61001 Dca44388 Dca49052 Dca59885 Dca22144 Dca42780 Dca21931
Dca35867 Dca49564 Dca44627 Dca62461 Dca16501 Dca12362 Dca44639 Dca56258 Dca43462 Dca8781 Dca18833 Dca55194 Dca48727 Dca59098 Dca36002 Dca17459 Dca8499 Dca35064 Dca4421 Dca5178 Dca33493 Dca47584 Dca16278 Dca58040 Dca52170
Dca17435 Dca18667 Dca1376 Dca55040 Dca51974 Dca58971 Dca34239 Dca43707 Dca23756 Dca25675 Dca36452 Dca21147 Dca30450 Dca59426 Dca36454 Dca6557 Dca53249 Dca15233 Dca50951 Dca47491 Dca45111 Dca15186 Dca42723 Dca18119 Dca33232
Dca24826 Dca5593 Dca61599 Dca31002 Dca54380 Dca11404 Dca22742 Dca39898 Dca9435 Dca32741 Dca16416 Dca56516 Dca18266 Dca58925 Dca10885 Dca2599 Dca25210 Dca13087 Dca7996 Dca13227 Dca22757 Dca42117 Dca4156 Dca57533 Dca34358
Dca13557 Dca2277 Dca48547 Dca26205 Dca10121 Dca25427 Dca40378 Dca26582 Dca29525 Dca12382 Dca53113 Dca9234 Dca29988 Dca9730 Dca27718 Dca40877 Dca24485 Dca45037 Dca37992 Dca51321 Dca36959 Dca53857 Dca43753 Dca56767 Dca60790
Dca37897 Dca26699 Dca10518 Dca22953 Dca32940 Dca54166 Dca17060 Dca16046 Dca26246 Dca11256 Dca25320 Dca59184 Dca37493 Dca47119 Dca25490 Dca13677 Dca35954 Dca22638 Dca58089 Dca23836 Dca14592 Dca59986 Dca29031 Dca31608 Dca20567
Dca4612 Dca30673 Dca28111 Dca39367 Dca23839 Dca11373 Dca61151 Dca60941 Dca50285 Dca28909 Dca50027 Dca54951 Dca53066 Dca4614 Dca33904 Dca4500 Dca13349 Dca56590 Dca18820 Dca42908 Dca29596 Dca48371 Dca19074 Dca3338 Dca23618
Dca56205 Dca7497 Dca54143 Dca8259 Dca17317 Dca11601 Dca16236 Dca19128 Dca14836 Dca39643 Dca23719 Dca8995 Dca4544 Dca37022 Dca18637 Dca8541 Dca2917 Dca52907 Dca59212 Dca22581 Dca33297 Dca1557 Dca52098 Dca51404 Dca6704
Dca55781 Dca30752 Dca34817 Dca25750 Dca3769 Dca35757 Dca25492 Dca16532 Dca49072 Dca20614 Dca49809 Dca2103 Dca62351 Dca56674 Dca50328 Dca47818 Dca8008 Dca44600 Dca52972 Dca26865 Dca5226 Dca28779 Dca62353 Dca52619 Dca46349
Dca45350 Dca12122 Dca58549 Dca36341 Dca23446 Dca61335 Dca11265 Dca24097 Dca22179 Dca26409 Dca46799 Dca31164 Dca62414 Dca23211 Dca14463 Dca58596 Dca42879 Dca27110 Dca7399 Dca16421 Dca19075 Dca25763 Dca47435 Dca43009 Dca62099
Dca175 Dca48102 Dca8699 Dca9664 Dca36338 Dca46923 Dca23721 Dca22446 Dca32731 Dca32588 Dca51050 Dca9749 Dca60070 Dca48883 Dca32742 Dca18407 Dca55646 Dca4583 Dca39636 Dca41417 Dca36837 Dca21795 Dca22488 Dca58996 Dca39180
Dca46548 Dca39257 Dca12447 Dca50013 Dca41116 Dca8019 Dca61206 Dca32451 Dca52694 Dca49796 Dca21206 Dca11208 Dca38891 Dca15828 Dca44168 Dca40999 Dca41581 Dca35539 Dca15184 Dca29804 Dca60675 Dca48545 Dca28050 Dca22655 Dca32122
Dca22000 Dca13239 Dca14974 Dca39448 Dca23319 Dca58988 Dca32642 Dca62012 Dca50145 Dca38205 Dca35872 Dca41828 Dca11772 Dca56739 Dca10711 Dca37611 Dca21435 Dca35534 Dca16052 Dca47303 Dca83 Dca35543 Dca16667 Dca47658 Dca47390
Dca29190 Dca27269 Dca23930 Dca51986 Dca48200 Dca25757 Dca34691 Dca52825 Dca31309 Dca26567 Dca3545 Dca60159 Dca24089 Dca3100 Dca54861 Dca27869 Dca4553 Dca3402 Dca24976 Dca38746 Dca30142 Dca5422 Dca33110 Dca57280 Dca8982
Dca36753 Dca51965 Dca48826 Dca32816 Dca1325 Dca15482 Dca49704 Dca29166 Dca20093 Dca41443 Dca10451 Dca22751 Dca19818 Dca24914 Dca5294 Dca51688 Dca37260 Dca47130 Dca17294 Dca9112 Dca15323 Dca46574 Dca31472 Dca3389 Dca789
Dca2005 Dca14430 Dca14540 Dca48104 Dca31306 Dca34303 Dca7652 Dca62293 Dca13008 Dca16602 Dca44354 Dca36575 Dca38256 Dca52847 Dca52706 Dca35143 Dca13199 Dca34526 Dca8140 Dca41920 Dca35159 Dca18270 Dca26484 Dca61645 Dca27571
Dca60611 Dca41146 Dca36407 Dca48660 Dca59275 Dca29791 Dca22617 Dca43151 Dca13784 Dca53323 Dca56906 Dca17680 Dca52893 Dca10651 Dca3098 Dca30291 Dca10218 Dca53083 Dca1329 Dca53551 Dca16604 Dca2761 Dca33905 Dca29560 Dca54986
Dca8703 Dca45671 Dca32729 Dca54331 Dca37487 Dca40828 Dca24320 Dca56732 Dca49327 Dca52065 Dca26638 Dca36339 Dca30212 Dca50191 Dca58048 Dca48229 Dca13906 Dca41252 Dca34045 Dca34039 Dca98 Dca58 Dca57009 Dca36280 Dca61322
Dca10482 Dca24037 Dca3288 Dca56593 Dca45780 Dca10487 Dca27923 Dca11390 Dca38499 Dca42109 Dca30199 Dca58688 Dca26463 Dca32524 Dca57428 Dca22652 Dca62413 Dca34800 Dca37794 Dca34496 Dca49238 Dca33304 Dca55221 Dca17359 Dca4280
Dca4752 Dca4699 Dca52784 Dca36180 Dca29674 Dca38012 Dca56511 Dca4611 Dca17683 Dca38947 Dca14089 Dca44901 Dca54207 Dca37705 Dca6799 Dca21827 Dca9673 Dca41453 Dca55639 Dca18009 Dca4322 Dca48434 Dca10735 Dca20769 Dca12941
Dca16212 Dca8674 Dca54291 Dca26733 Dca48530 Dca23032 Dca33099 Dca32188 Dca7438 Dca38450 Dca52033 Dca48452 Dca7247 Dca10127 Dca56080 Dca55050 Dca39469 Dca45040 Dca38328 Dca18349 Dca33478 Dca57790 Dca13893 Dca23611 Dca37
Dca49931 Dca13866 Dca60909 Dca30346 Dca37716 Dca25173 Dca41801 Dca49806 Dca57296 Dca59263 Dca24352 Dca11442 Dca62526 Dca49550 Dca44629 Dca14660 Dca28077 Dca39634 Dca55900 Dca30777 Dca28507 Dca17597 Dca26664 Dca10787 Dca56955
Dca11030 Dca24081 Dca61272 Dca26239 Dca26323 Dca41580 Dca25844 Dca30451 Dca26846 Dca44287 Dca25946 Dca36395 Dca55367 Dca38883 Dca56946 Dca33377 Dca46740 Dca5690 Dca27828 Dca37990 Dca61600 Dca47461 Dca46307 Dca38719 Dca14557
Dca47085 Dca43766 Dca5210 Dca1363 Dca11596 Dca13222 Dca11205 Dca5247 Dca33037 Dca5588 Dca62209 Dca32396 Dca1118 Dca12546 Dca21882 Dca48816 Dca2572 Dca15945 Dca37580 Dca7723 Dca14173 Dca13926 Dca46182 Dca27113 Dca6137
Dca58794 Dca62424 Dca28938 Dca36617 Dca29415 Dca9714 Dca19225 Dca18093 Dca49559 Dca51980 Dca52759 Dca10279 Dca58313 Dca36820 Dca41042 Dca3174 Dca25174 Dca14619 Dca43033 Dca3179 Dca37543 Dca21977 Dca40060 Dca61760 Dca58455
Dca56647 Dca16191 Dca47861 Dca40973 Dca42380 Dca3862 Dca33155 Dca37928 Dca55201 Dca44429 Dca15849 Dca38173 Dca46069 Dca41744 Dca43777 Dca62533 Dca3991 Dca59318 Dca47053 Dca17203 Dca35414 Dca14677 Dca54072 Dca37991 Dca52695
Dca637 Dca25819 Dca9941 Dca9968 Dca60220 Dca32010 Dca30837 Dca382 Dca37140 Dca48306 Dca45981 Dca57873 Dca6541 Dca8775 Dca46677 Dca17217 Dca44530 Dca42399 Dca7090 Dca24791 Dca42944 Dca32678 Dca2796 Dca26033 Dca61513
Dca52848 Dca29917 Dca11221 Dca39913 Dca10434 Dca6266 Dca25561 Dca26705 Dca17667 Dca49247 Dca61797 Dca25419 Dca27643 Dca48133 Dca31892 Dca27346 Dca55458 Dca17565 Dca40451 Dca37621 Dca1292 Dca36460 Dca21007 Dca55955 Dca20538
Dca53737 Dca10826 Dca5799 Dca5668 Dca36106 Dca13326 Dca58825 Dca40258 Dca11532 Dca6989 Dca32506 Dca33558 Dca7742 Dca48199 Dca9345 Dca11377 Dca26022 Dca58401 Dca4771 Dca19171 Dca211 Dca49784 Dca56161 Dca7325 Dca48828
Dca29755 Dca35202 Dca39887 Dca9576 Dca40421 Dca36919 Dca35318 Dca35676 Dca35435 Dca52570 Dca1779 Dca37038 Dca10934 Dca15940 Dca30201 Dca53888 Dca52548 Dca11810 Dca51557 Dca55102 Dca1480 Dca57554 Dca58442 Dca6073 Dca43295
Dca47859 Dca46909 Dca18579 Dca38688 Dca3271 Dca54931 Dca2870 Dca3587 Dca16550 Dca17078 Dca50571 Dca99 Dca57677 Dca36858 Dca13630 Dca31364 Dca11844 Dca42910 Dca10580 Dca5239 Dca37061 Dca41795 Dca34525 Dca39838 Dca25780
Dca5093 Dca47201 Dca30347 Dca45212 Dca14868 Dca29734 Dca54982 Dca6948 Dca53617 Dca15541 Dca40753 Dca15844 Dca53761 Dca24172 Dca7082 Dca20888 Dca52367 Dca12084 Dca1147 Dca25254 Dca14382 Dca12361 Dca50876 Dca14070 Dca21523
Dca28667 Dca39896 Dca12015 Dca35955 Dca17321 Dca19385 Dca38125 Dca56265 Dca230 Dca22200 Dca4171 Dca54051 Dca1125 Dca6941 Dca12610 Dca33253 Dca15549 Dca33772 Dca56947 Dca25770 Dca15402 Dca5500 Dca15328 Dca61410 Dca36093
Dca8812 Dca59861 Dca40926 Dca26602 Dca60770 Dca35282 Dca43320 Dca57443 Dca35482 Dca10803 Dca57877 Dca44201 Dca3605 Dca39648 Dca18358 Dca44836 Dca59190 Dca32552 Dca9716 Dca12694 Dca61496 Dca16873 Dca57828 Dca17499 Dca14763
Dca51919 Dca39630 Dca42007 Dca19801 Dca53105 Dca27040 Dca19422 Dca57854 Dca10906 Dca13156 Dca42649 Dca50201 Dca62267 Dca228 Dca46147 Dca3883 Dca1853 Dca17242 Dca58000 Dca44097 Dca40689 Dca26128 Dca59186 Dca49526 Dca32680
Dca61590 Dca19914 Dca18331 Dca37808 Dca18258 Dca23267 Dca27050 Dca59174 Dca40752 Dca57887 Dca9700 Dca22781 Dca31510 Dca58632 Dca24362 Dca48664 Dca33130 Dca38982 Dca26104 Dca19912 Dca31886 Dca21106 Dca53669 Dca58887 Dca50836
Dca39598 Dca30866 Dca36368 Dca7991 Dca2696 Dca25161 Dca35427 Dca53163 Dca44459 Dca47796 Dca48542 Dca56610 Dca52716 Dca38308 Dca56253 Dca43175 Dca56493 Dca45266 Dca14872 Dca7030 Dca48006 Dca36903 Dca31351 Dca9733 Dca55824
Dca37793 Dca46561 Dca11167 Dca49208 Dca33580 Dca13676 Dca16228 Dca38219 Dca56893 Dca60247 Dca31818 Dca59205 Dca55554 Dca31471 Dca29564 Dca52069 Dca44204 Dca25713 Dca31850 Dca60246 Dca25628 Dca50740 Dca23936 Dca53282 Dca32197
Dca29095 Dca61576 Dca56862 Dca34726 Dca36240 Dca27809 Dca29867 Dca16275 Dca44888 Dca11047 Dca3103 Dca2823 Dca9141 Dca29702 Dca57771 Dca10093 Dca57196 Dca15970 Dca37610 Dca10060 Dca61025 Dca13518 Dca932 Dca57382 Dca53028
Dca5246 Dca59428 Dca14497 Dca58980 Dca38563 Dca58141 Dca7477 Dca35405 Dca32039 Dca41367 Dca44755 Dca24882 Dca26541 Dca47636 Dca57351 Dca43618 Dca17109 Dca47275 Dca14941 Dca57570 Dca7816 Dca24487 Dca19067 Dca46511 Dca17718
Dca20233 Dca37295 Dca53216 Dca61537 Dca47756 Dca54656 Dca19356 Dca32866 Dca55398 Dca28801 Dca5454 Dca62130 Dca14762 Dca28056 Dca8822 Dca60013 Dca16180 Dca52651 Dca38222 Dca41857 Dca12080 Dca27311 Dca26987 Dca3842 Dca41810
Dca27173 Dca29481 Dca40555 Dca53125 Dca63 Dca45032 Dca15651 Dca43869 Dca53127 Dca7449 Dca3696 Dca14777 Dca34729 Dca39001 Dca42627 Dca57676 Dca33782 Dca6844 Dca50802 Dca41913 Dca47395 Dca25495 Dca37555 Dca14251 Dca49064
Dca55147 Dca44378 Dca32825 Dca33049 Dca11266 Dca58422 Dca40257 Dca29375 Dca58804 Dca45468 Dca53212 Dca55080 Dca9324 Dca13334 Dca38056 Dca61060 Dca41024 Dca49055 Dca33236 Dca59653 Dca21203 Dca55323 Dca41281 Dca31404 Dca45233
Dca31942 Dca16407 Dca37878 Dca12506 Dca752 Dca42706 Dca27007 Dca45669 Dca20795 Dca52381 Dca38063 Dca28103 Dca38572 Dca21333 Dca25177 Dca33293 Dca11346 Dca55622 Dca57920 Dca2199 Dca45269 Dca42663 Dca56586 Dca13449 Dca12206
Dca59906 Dca34401 Dca15401 Dca15576 Dca38322 Dca34970 Dca36836 Dca42653 Dca47939 Dca1945 Dca1855 Dca4920 Dca21247 Dca28324 Dca39363 Dca35542 Dca1562 Dca7432 Dca22334 Dca40203 Dca3375 Dca58176 Dca31849 Dca23039 Dca52471
Dca42431 Dca31266 Dca35082 Dca35106 Dca57876 Dca31167 Dca53614 Dca58115 Dca38384 Dca14567 Dca3900 Dca53376 Dca22879 Dca12018 Dca45546 Dca19352 Dca47420 Dca34989 Dca53634 Dca61605 Dca21818 Dca3638 Dca61227 Dca1006 Dca61602
Dca31073 Dca54939 Dca11186 Dca29518 Dca18819 Dca7397 Dca52766 Dca23042 Dca47828 Dca47860 Dca7732 Dca61432 Dca22295 Dca14511 Dca27347 Dca17952 Dca4088 Dca59881 Dca5197 Dca40490 Dca20564 Dca292 Dca61185 Dca53968 Dca43791
Dca13003 Dca32618 Dca60401 Dca18678 Dca29089 Dca6138 Dca21228 Dca17590 Dca60691 Dca52082 Dca11196 Dca34896 Dca9936 Dca59887 Dca45791 Dca655 Dca26302 Dca59660 Dca60430 Dca37466 Dca11230 Dca43437 Dca14854 Dca6649 Dca57809
Dca101 Dca36390 Dca24832 Dca27144 Dca36637 Dca32501 Dca48398 Dca31443 Dca18958 Dca60978 Dca47677 Dca32446 Dca5878 Dca28798 Dca34510 Dca52009 Dca62 Dca30666 Dca337 Dca57305 Dca5682 Dca16339 Dca45163 Dca40590 Dca21139
Dca49565 Dca39933 Dca5224 Dca21979 Dca31538 Dca43510 Dca44589 Dca7396 Dca47687 Dca49075 Dca18811 Dca36793 Dca39447 Dca18967 Dca8422 Dca12770 Dca50680 Dca48503 Dca12108 Dca13814 Dca55003 Dca39243 Dca43966 Dca57957 Dca32429
Dca56495 Dca30932 Dca509 Dca47123 Dca51834 Dca3902 Dca20779 Dca51474 Dca50390 Dca33194 Dca2430 Dca7909 Dca30999 Dca11194 Dca26952 Dca32329 Dca57810 Dca27321 Dca32321 Dca55444 Dca12970 Dca43813 Dca35999 Dca26191 Dca48138
Dca31957 Dca24453 Dca59130 Dca2552 Dca51937 Dca42508 Dca536 Dca25866 Dca19702 Dca47664 Dca27991 Dca24583 Dca27928 Dca51138 Dca20646 Dca40516 Dca795 Dca47509 Dca36447 Dca57773 Dca10657 Dca53411 Dca31884 Dca24250 Dca27101
Dca58018 Dca18516 Dca54397 Dca45768 Dca32493 Dca45728 Dca30796 Dca54599 Dca25461 Dca57116 Dca46207 Dca5389 Dca40025 Dca43405 Dca54450 Dca48153 Dca20058 Dca11386 Dca40795 Dca39413 Dca31049 Dca12511 Dca19044 Dca53349 Dca47735
Dca19516 Dca25240 Dca37605 Dca43401 Dca41118 Dca53005 Dca36414 Dca9754 Dca4476 Dca14248 Dca5369 Dca41045 Dca29084 Dca54228 Dca10175 Dca28407 Dca12907 Dca32567 Dca25958 Dca35887 Dca41506 Dca40320 Dca51658 Dca7454 Dca47605
Dca19700 Dca28558 Dca51232 Dca5410 Dca10226 Dca59374 Dca36314 Dca27083 Dca59868 Dca17532 Dca27 Dca33107 Dca33430 Dca12032 Dca15807 Dca57559 Dca37969 Dca9363 Dca14373 Dca47937 Dca41269 Dca7016 Dca61417 Dca5310 Dca16737
Dca35407 Dca34572 Dca2479 Dca43563 Dca39404 Dca38720 Dca50048 Dca37107 Dca39364 Dca54271 Dca37124 Dca56931 Dca43834 Dca28106 Dca38189 Dca61531 Dca13350 Dca4409 Dca18912 Dca33459 Dca44105 Dca55483 Dca25685 Dca23535 Dca6985
Dca10196 Dca38980 Dca20073 Dca2366 Dca34902 Dca50021 Dca32601 Dca34370 Dca59180 Dca49088 Dca26467 Dca18518 Dca36077 Dca42369 Dca43692 Dca54362 Dca31372 Dca14391 Dca3333 Dca59732 Dca34201 Dca9003 Dca31674 Dca4886 Dca58675
Dca62061 Dca3162 Dca43229 Dca19294 Dca2767 Dca36566 Dca43154 Dca20884 Dca8776 Dca62475 Dca25766 Dca22412 Dca53415 Dca3621 Dca11987 Dca51461 Dca3001 Dca43757 Dca46179 Dca54505 Dca40866 Dca8382 Dca30499 Dca4445 Dca50596
Dca56697 Dca52812 Dca37433 Dca62392 Dca9841 Dca14253 Dca39948 Dca14197 Dca59613 Dca59892 Dca30178 Dca4082 Dca4375 Dca32672 Dca55625 Dca30994 Dca38925 Dca4432 Dca9460 Dca26146 Dca54998 Dca41376 Dca5877 Dca37876 Dca35269
Dca46827 Dca10719 Dca46970 Dca2612 Dca27179 Dca56507 Dca29093 Dca10904 Dca55682 Dca47091 Dca6584 Dca51307 Dca59851 Dca13542 Dca18846 Dca61411 Dca23001 Dca52530 Dca51430 Dca2385 Dca30418 Dca49280 Dca32834 Dca10605 Dca37311
Dca10536 Dca44559 Dca58295 Dca19564 Dca36445 Dca61229 Dca17632 Dca61225 Dca891 Dca32855 Dca56874 Dca50542 Dca27936 Dca23914 Dca53445 Dca34781 Dca42381 Dca61393 Dca11202 Dca23015 Dca3454 Dca6269 Dca17665 Dca34087 Dca53103
Dca8904 Dca61149 Dca33286 Dca61529 Dca34633 Dca7743 Dca8953 Dca16070 Dca42985 Dca10842 Dca45517 Dca32658 Dca20592 Dca51200 Dca35074 Dca5689 Dca26351 Dca29002 Dca15044 Dca53202 Dca17471 Dca30217 Dca56138 Dca56653 Dca48350
Dca44734 Dca4750 Dca60294 Dca47197 Dca18559 Dca49209 Dca37074 Dca60449 Dca16337 Dca51867 Dca23199 Dca58514 Dca53949 Dca43321 Dca6494 Dca36132 Dca8328 Dca38536 Dca25186 Dca42161 Dca21032 Dca12904 Dca20594 Dca48109 Dca17848
Dca53925 Dca58662 Dca27043 Dca16409 Dca28410 Dca23062 Dca42215 Dca16266 Dca4234 Dca15723 Dca49948 Dca39086 Dca12457 Dca44279 Dca40210 Dca50719 Dca14755 Dca39000 Dca20720 Dca46887 Dca49946 Dca3895 Dca22177 Dca20654 Dca14285
Dca40165 Dca267 Dca61390 Dca8931 Dca35003 Dca47882 Dca58193 Dca54337 Dca36895 Dca25444 Dca9050 Dca32830 Dca26760 Dca3104 Dca39891 Dca20873 Dca40028 Dca43942 Dca28962 Dca2289 Dca19511 Dca55411 Dca14361 Dca2135 Dca23968
Dca5190 Dca25907 Dca30076 Dca39562 Dca46870 Dca4694 Dca57600 Dca9371 Dca61020 Dca52375 Dca3081 Dca44709 Dca39738 Dca43972 Dca14572 Dca32026 Dca21714 Dca28960 Dca43696 Dca9378 Dca53829 Dca35386 Dca17262 Dca11262 Dca18173
Dca19378 Dca25068 Dca25065 Dca55213 Dca49352 Dca31891 Dca24042 Dca19936 Dca9170 Dca32897 Dca1645 Dca51763 Dca47858 Dca53616 Dca12623 Dca55023 Dca46966 Dca51465 Dca21051 Dca38187 Dca32047 Dca58803 Dca30309 Dca49461 Dca37090
Dca45310 Dca27963 Dca50304 Dca4096 Dca35755 Dca33435 Dca25590 Dca53630 Dca26617 Dca30926 Dca29395 Dca36872 Dca58590 Dca32829 Dca37353 Dca36038 Dca23605 Dca4751 Dca12524 Dca55004 Dca1957 Dca5788 Dca14535 Dca8688 Dca37960
Dca34484 Dca53592 Dca30736 Dca11621 Dca895 Dca54454 Dca44416 Dca38287 Dca32576 Dca56226 Dca7691 Dca22273 Dca30453 Dca16048 Dca47719 Dca40539 Dca5678 Dca41003 Dca8585 Dca52818 Dca37695 Dca43191 Dca38987 Dca5023 Dca50530
Dca59731 Dca28471 Dca39507 Dca41206 Dca25833 Dca15197 Dca19354 Dca10126 Dca11181 Dca25762 Dca46512 Dca47885 Dca115 Dca21103 Dca51678 Dca20528 Dca45943 Dca12593 Dca24894 Dca48753 Dca12395 Dca57536 Dca9811 Dca10610 Dca8217
Dca23851 Dca8709 Dca48394 Dca9185 Dca1974 Dca28931 Dca20738 Dca55826 Dca36671 Dca19176 Dca59890 Dca60927 Dca21138 Dca26067 Dca39588 Dca36561 Dca14561 Dca38314 Dca14546 Dca17639 Dca22303 Dca40739 Dca16154 Dca18074 Dca172
Dca12272 Dca42118 Dca21879 Dca38588 Dca9174 Dca61697 Dca11835 Dca39156 Dca47071 Dca17617 Dca58386 Dca53478 Dca51991 Dca18264 Dca53524 Dca61768 Dca19789 Dca52741 Dca14033 Dca10585 Dca31743 Dca16384 Dca14117 Dca57555 Dca47751
Dca55299 Dca34534 Dca28557 Dca25631 Dca8623 Dca32172 Dca40161 Dca5580 Dca36174 Dca7463 Dca34079 Dca7461 Dca4662 Dca50106 Dca23965 Dca41978 Dca56673 Dca61620 Dca24285 Dca55549 Dca41499 Dca35208 Dca49259 Dca51482 Dca18030
Dca13189 Dca19280 Dca8540 Dca34823 Dca50884 Dca7825 Dca10796 Dca8866 Dca1807 Dca28880 Dca39631 Dca45361 Dca43762 Dca38317 Dca21912 Dca25968 Dca51431 Dca51327 Dca19522 Dca9410 Dca59458 Dca58660 Dca37024 Dca9821 Dca12839
Dca41905 Dca5251 Dca8505 Dca37197 Dca27117 Dca42612 Dca51415 Dca33985 Dca272 Dca5535 Dca34845 Dca20897 Dca60462 Dca62484 Dca1912 Dca27271 Dca39311 Dca44122 Dca18340 Dca20610 Dca21202 Dca57346 Dca23832 Dca402 Dca33347
Dca25594 Dca45281 Dca51890 Dca2547 Dca41811 Dca2628 Dca29135 Dca27501 Dca61713 Dca52629 Dca48274 Dca48908 Dca27973 Dca36864 Dca7754 Dca34052 Dca32858 Dca39249 Dca23436 Dca27972 Dca13075 Dca23633 Dca7820 Dca25993 Dca14191
Dca5632 Dca11866 Dca46555 Dca20348 Dca16397 Dca42655 Dca46629 Dca29574 Dca44766 Dca47596 Dca25020 Dca49100 Dca31870 Dca52401 Dca25673 Dca30827 Dca13179 Dca35476 Dca49603 Dca56755 Dca24858 Dca55687 Dca35756 Dca45303 Dca35572
Dca12441 Dca52106 Dca48189 Dca40183 Dca31275 Dca15657 Dca29909 Dca58011 Dca45751 Dca11960 Dca39240 Dca44922 Dca53567 Dca54476 Dca21480 Dca9286 Dca37873 Dca21195 Dca2793 Dca61976 Dca4076 Dca1520 Dca2487 Dca58773 Dca53961
Dca25130 Dca11222 Dca13525 Dca34083 Dca214 Dca38576 Dca61740 Dca49216 Dca25798 Dca26853 Dca41322 Dca47619 Dca33316 Dca653 Dca61852 Dca34323 Dca9332 Dca38890 Dca45625 Dca22015 Dca27940 Dca24051 Dca18682 Dca32208 Dca9366
Dca43183 Dca52874 Dca23161 Dca42608 Dca29986 Dca48111 Dca25222 Dca5374 Dca43716 Dca59558 Dca38966 Dca40775 Dca29475 Dca31880 Dca46566 Dca24944 Dca11396 Dca45933 Dca16868 Dca60854 Dca16449 Dca8702 Dca47678 Dca13570 Dca44002
Dca61999 Dca37632 Dca36519 Dca22767 Dca60514 Dca3577 Dca39278 Dca2431 Dca6391 Dca1983 Dca11760 Dca43034 Dca29608 Dca20289 Dca43835 Dca18250 Dca15757 Dca41682 Dca22134 Dca21811 Dca52886 Dca44976 Dca58671 Dca15993 Dca44857
Dca9471 Dca29848 Dca38221 Dca23462 Dca41602 Dca5037 Dca31342 Dca60852 Dca44825 Dca3631 Dca56551 Dca43930 Dca41939 Dca51290 Dca18855 Dca11102 Dca5679 Dca60556 Dca53236 Dca22572 Dca32919 Dca12188 Dca44164 Dca33569 Dca28851
Dca1823 Dca61294 Dca49456 Dca60472 Dca6670 Dca37499 Dca22992 Dca13899 Dca37881 Dca11264 Dca48536 Dca24907 Dca22633 Dca48634 Dca14682 Dca24935 Dca6490 Dca51670 Dca59837 Dca30268 Dca46153 Dca28412 Dca11130 Dca48610 Dca36204
Dca28865 Dca50221 Dca35387 Dca40814 Dca16804 Dca49500 Dca57872 Dca60654 Dca50407 Dca37982 Dca58917 Dca58114 Dca6888 Dca12031 Dca59610 Dca37889 Dca6531 Dca53924 Dca2231 Dca24470 Dca54644 Dca15634 Dca10841 Dca25548 Dca47995
Dca33858 Dca16767 Dca1825 Dca30549 Dca15900 Dca5911 Dca47734 Dca14057 Dca30040 Dca55715 Dca26525 Dca33422 Dca4921 Dca21335 Dca26235 Dca19547 Dca7338 Dca38111 Dca15965 Dca5244 Dca42807 Dca61864 Dca58019 Dca41153 Dca54423
Dca31201 Dca3517 Dca48150 Dca60372 Dca17249 Dca39357 Dca25816 Dca7387 Dca11006 Dca33630 Dca58564 Dca42638 Dca45290 Dca36679 Dca23158 Dca19673 Dca9869 Dca52160 Dca20794 Dca34833 Dca57292 Dca12752 Dca38964 Dca4580 Dca46794
Dca47456 Dca46916 Dca60229 Dca14383 Dca42286 Dca49193 Dca47730 Dca16814 Dca4635 Dca13521 Dca8921 Dca3827 Dca8030 Dca39604 Dca33345 Dca48603 Dca2711 Dca23135 Dca43031 Dca55905 Dca21838 Dca16257 Dca49082 Dca21611 Dca52573
Dca54616 Dca49027 Dca38681 Dca57954 Dca3716 Dca33853 Dca29306 Dca10543 Dca33217 Dca37755 Dca2328 Dca3473 Dca179 Dca38918 Dca22636 Dca57561 Dca46958 Dca28863 Dca45292 Dca51985 Dca32895 Dca54705 Dca24375 Dca9877 Dca11604
Dca16691 Dca24325 Dca6732 Dca49554 Dca17810 Dca54715 Dca56954 Dca5921 Dca52797 Dca56361 Dca52731 Dca49069 Dca31820 Dca36188 Dca55124 Dca40875 Dca12247 Dca57014 Dca33503 Dca20636 Dca32404 Dca61112 Dca3071 Dca19961 Dca10053
Dca58780 Dca61485 Dca29366 Dca57177 Dca8310 Dca7980 Dca5720 Dca12495 Dca34951 Dca59639 Dca33221 Dca24693 Dca14824 Dca46417 Dca57450 Dca32536 Dca52455 Dca25314 Dca18742 Dca44206 Dca38591 Dca40839 Dca36048 Dca17080 Dca4517
Dca2588 Dca50143 Dca54453 Dca4749 Dca192 Dca7726 Dca15199 Dca8627 Dca58311 Dca6595 Dca2575 Dca18506 Dca15575 Dca22339 Dca51788 Dca54903 Dca58819 Dca1834 Dca11616 Dca46237 Dca37071 Dca55655 Dca51043 Dca44843 Dca26422
Dca57216 Dca52517 Dca27016 Dca22229 Dca46644 Dca51725 Dca39403 Dca1873 Dca45611 Dca50839 Dca60165 Dca49381 Dca28900 Dca27287 Dca3598 Dca32441 Dca12638 Dca26861 Dca49752 Dca14551 Dca2114 Dca38486 Dca3622 Dca12656 Dca30087
Dca21815 Dca29206 Dca42687 Dca40301 Dca14837 Dca6353 Dca16518 Dca17465 Dca56414 Dca47436 Dca48375 Dca568 Dca43495 Dca5681 Dca3431 Dca61207 Dca36072 Dca31915 Dca31011 Dca59888 Dca20338 Dca49861 Dca24154 Dca17261 Dca11225
Dca31717 Dca27446 Dca57210 Dca61964 Dca56097 Dca33118 Dca3971 Dca59739 Dca41742 Dca47061 Dca4037 Dca15535 Dca11647 Dca35842 Dca3340 Dca42803 Dca42026 Dca61124 Dca72 Dca58030 Dca3105 Dca52252 Dca54169 Dca18934 Dca23173
Dca51340 Dca45626 Dca7075 Dca42569 Dca50274 Dca31817 Dca12497 Dca54132 Dca45034 Dca60632 Dca46685 Dca28016 Dca24033 Dca18487 Dca10528 Dca58443 Dca57471 Dca48186 Dca17158 Dca47288 Dca56727 Dca43457 Dca43858 Dca17208 Dca13553
Dca55334 Dca3043 Dca43193 Dca37921 Dca29359 Dca45021 Dca56006 Dca42955 Dca25752 Dca43280 Dca41847 Dca21887 Dca30670 Dca32983 Dca20531 Dca50015 Dca26489 Dca23055 Dca30109 Dca46578 Dca52031 Dca1624 Dca11837 Dca31475 Dca40901
Dca14809 Dca18613 Dca2512 Dca42157 Dca51570 Dca6857
